A KEGG organism pathway
Organism: Saccharopolyspora sp. ASAGF58 (Prokaryotes > Bacteria > Actinomycetota > Saccharopolyspora)
Genes are placed on KEGG's reference pathway by orthology. The organism may not use every step.

[Reaction sequence 1 (genes listed for only part of it)]
(1) Phosphoenolpyruvate + D-Erythrose 4-phosphate => 2-Dehydro-3-deoxy-D-arabino-heptonate 7-phosphate. Phosphoenolpyruvate + D-Erythrose 4-phosphate + H2O <=> 2-Dehydro-3-deoxy-D-arabino-heptonate 7-phosphate + Orthophosphate (R01826, EC 2.5.1.54). Catalysed by 3-deoxy-7-phosphoheptulonate synthase: FDZ84_20980, FDZ84_28810, FDZ84_37435.
(2) 2-Dehydro-3-deoxy-D-arabino-heptonate 7-phosphate => 3-Dehydroquinate. 2-Dehydro-3-deoxy-D-arabino-heptonate 7-phosphate <=> 3-Dehydroquinate + Orthophosphate (R03083, EC 4.2.3.4). Catalysed by 3-dehydroquinate synthase: FDZ84_02800.
(3) 3-Dehydroquinate <=> 3-Dehydroshikimate. 3-Dehydroquinate <=> 3-Dehydroshikimate + H2O (R03084, EC 4.2.1.10). Catalysed by 3-dehydroquinate dehydratase II: aroQ (FDZ84_02795), FDZ84_24850.
(4) 3-Dehydroshikimate <=> Shikimate. Reaction R02413. No gene is listed for this step.
(5) Shikimate => Shikimate 3-phosphate. ATP + Shikimate <=> ADP + Shikimate 3-phosphate (R02412, EC 2.7.1.71). Catalysed by shikimate kinase: FDZ84_02805.
(6) Shikimate 3-phosphate <=> 5-O-(1-Carboxyvinyl)-3-phosphoshikimate. Phosphoenolpyruvate + Shikimate 3-phosphate <=> Orthophosphate + 5-O-(1-Carboxyvinyl)-3-phosphoshikimate (R03460, EC 2.5.1.19). Catalysed by 3-phosphoshikimate 1-carboxyvinyltransferase: aroA (FDZ84_07045).
(7) 5-O-(1-Carboxyvinyl)-3-phosphoshikimate => Chorismate. 5-O-(1-Carboxyvinyl)-3-phosphoshikimate <=> Chorismate + Orthophosphate (R01714, EC 4.2.3.5). Catalysed by chorismate synthase: aroC (FDZ84_02810).

[Reaction sequence 2]
(1) Chorismate => Anthranilate. Chorismate + Ammonia <=> Anthranilate + Pyruvate + H2O (R00985, EC 4.1.3.27). Catalysed by anthranilate synthase component I: FDZ84_03910. Alternatively: Chorismate + L-Glutamine <=> Anthranilate + Pyruvate + L-Glutamate (R00986, EC 4.1.3.27). Catalysed by anthranilate synthase component I: FDZ84_03910.
(2) Anthranilate <=> N-(5-Phospho-D-ribosyl)anthranilate. N-(5-Phospho-D-ribosyl)anthranilate + Diphosphate <=> Anthranilate + 5-Phospho-alpha-D-ribose 1-diphosphate (R01073, EC 2.4.2.18). Catalysed by anthranilate phosphoribosyltransferase: trpD (FDZ84_18620), trpD (FDZ84_20815).
(3) N-(5-Phospho-D-ribosyl)anthranilate <=> 1-(2-Carboxyphenylamino)-1-deoxy-D-ribulose 5-phosphate (R03509, EC 5.3.1.24). Catalysed by phosphoribosylanthranilate isomerase: FDZ84_18630; phosphoribosyl isomerase A: priA (FDZ84_03930).
(4) 1-(2-Carboxyphenylamino)-1-deoxy-D-ribulose 5-phosphate <=> Indoleglycerol phosphate. 1-(2-Carboxyphenylamino)-1-deoxy-D-ribulose 5-phosphate <=> Indoleglycerol phosphate + CO2 + H2O (R03508, EC 4.1.1.48). Catalysed by indole-3-glycerol phosphate synthase: trpC (FDZ84_03900), trpC (FDZ84_18625).
(5) Indoleglycerol phosphate <=> L-Tryptophan. L-Serine + Indoleglycerol phosphate <=> L-Tryptophan + D-Glyceraldehyde 3-phosphate + H2O (R02722, EC 4.2.1.20). Catalysed by tryptophan synthase alpha chain: FDZ84_03890, trpA (FDZ84_34805), trpA (FDZ84_35290); tryptophan synthase beta chain: trpB (FDZ84_03895), trpB (FDZ84_35295).

[Reaction sequence 3]
(1) Chorismate <=> Prephenate (R01715, EC 5.4.99.5). Catalysed by chorismate mutase: FDZ84_08265, FDZ84_10015, FDZ84_34915, FDZ84_37440.
(2) Prephenate => Phenylpyruvate. Prephenate <=> Phenylpyruvate + H2O + CO2 (R01373, EC 4.2.1.51, 4.2.1.91). Catalysed by cyclohexadienyl dehydratase: FDZ84_20540; prephenate dehydratase: pheA (FDZ84_12565).
(3) Phenylpyruvate <=> L-Phenylalanine. L-Phenylalanine + 2-Oxoglutarate <=> Phenylpyruvate + L-Glutamate (R00694, EC 2.6.1.1, 2.6.1.9). Catalysed by aspartate aminotransferase: FDZ84_09130; histidinol-phosphate aminotransferase: FDZ84_03995, hisC (FDZ84_12880), FDZ84_20400, FDZ84_37255.

[Reaction sequence 4]
(1) Chorismate <=> Prephenate. Reaction R01715 (FDZ84_08265, FDZ84_10015, FDZ84_34915, FDZ84_37440), as in step 1 of reaction sequence 3.
(2) Prephenate <=> 3-(4-Hydroxyphenyl)pyruvate. Prephenate + NAD+ <=> 3-(4-Hydroxyphenyl)pyruvate + CO2 + NADH + H+ (R01728, EC 1.3.1.12). Catalysed by prephenate dehydrogenase: FDZ84_13050.
(3) 3-(4-Hydroxyphenyl)pyruvate <=> L-Tyrosine. L-Tyrosine + 2-Oxoglutarate <=> 3-(4-Hydroxyphenyl)pyruvate + L-Glutamate (R00734, EC 2.6.1.1, 2.6.1.9). Catalysed by aspartate aminotransferase: FDZ84_09130; histidinol-phosphate aminotransferase: FDZ84_03995, hisC, FDZ84_20400, FDZ84_37255.

[Further reactions]
  L-Arogenate => L-Phenylalanine. L-Arogenate <=> L-Phenylalanine + H2O + CO2 (R00691, EC 4.2.1.51, 4.2.1.91). Catalysed by cyclohexadienyl dehydratase: FDZ84_20540; prephenate dehydratase: pheA.
  Chorismate => 3-Hydroxybenzoate. Chorismate <=> 3-Hydroxybenzoate + Pyruvate (R10597, EC 4.1.3.45). Catalysed by chorismate lyase / 3-hydroxybenzoate synthase: FDZ84_20330, FDZ84_26815, FDZ84_28845.
  Indoleglycerol phosphate <=> Indole. Indoleglycerol phosphate <=> Indole + D-Glyceraldehyde 3-phosphate (R02340, EC 4.2.1.20). Catalysed by tryptophan synthase alpha chain: FDZ84_03890, trpA; tryptophan synthase beta chain: trpB.
  Indole => L-Tryptophan. L-Serine + Indole <=> L-Tryptophan + H2O (R00674, EC 4.2.1.20). Catalysed by tryptophan synthase alpha chain: FDZ84_03890, trpA; tryptophan synthase beta chain: trpB.

Name of this pathway: Phenylalanine, tyrosine and tryptophan biosynthesis - Saccharopolyspora sp. ASAGF58
KEGG pathway sacg00400
Class: Metabolism > Amino acid metabolism
